Organism: Niveispirillum cyanobacteriorum. Proteins placed by automatic annotation (unreviewed entries).

Sub-pathway: GMP from XMP (L-Gln route)
Step 1 of 1: GMP synthase (glutamine-hydrolyzing) (EC 6.3.5.2). Genes: guaA (C0V82_05555, A0A2K9NC50)
  XMP + L-glutamine + ATP + H2O = GMP + L-glutamate + AMP + diphosphate + 2 H(+) [RHEA:11680]

Pathway: GMP biosynthesis (purine metabolism) in Niveispirillum cyanobacteriorum.
